Organism: Corynebacterium pollutisoli. Proteins placed by automatic annotation (unreviewed entries).

Sub-pathway: UDP-alpha-D-glucuronate from UDP-alpha-D-glucose
Step 1 of 1: UDP-glucose 6-dehydrogenase (EC 1.1.1.22). Genes: SAMN06295981_1100 (A0A1X7IZD9)
  UDP-alpha-D-glucose + 2 NAD(+) + H2O = UDP-alpha-D-glucuronate + 2 NADH + 3 H(+) [RHEA:23596]

Pathway: UDP-alpha-D-glucuronate biosynthesis (nucleotide-sugar biosynthesis) in Corynebacterium pollutisoli.
